Pentose phosphate pathway in Rhizobium sophorae

Class: Carbohydrate degradation. Proteins placed by automatic annotation (unreviewed entries).

Sub-pathway: D-ribose 5-phosphate from D-ribulose 5-phosphate (non-oxidative stage)
Step 1 of 1: ribose-5-phosphate isomerase (EC 5.3.1.6). Genes: rpiA (G9X64_27095, A0A7Y3WHD5)
  aldehydo-D-ribose 5-phosphate = D-ribulose 5-phosphate [RHEA:14657]

Sub-pathway: D-glyceraldehyde 3-phosphate and beta-D-fructose 6-phosphate from D-ribose 5-phosphate and D-xylulose 5-phosphate (non-oxidative stage)
Step 2 of 3: transaldolase (EC 2.2.1.2). Genes: tal (G9X64_17815, A0A7Y3WF64)
  D-sedoheptulose 7-phosphate + D-glyceraldehyde 3-phosphate = D-erythrose 4-phosphate + beta-D-fructose 6-phosphate [RHEA:17053]

Sub-pathway: D-ribulose 5-phosphate from D-glucose 6-phosphate (oxidative stage)
Step 1 of 3: glucose-6-phosphate dehydrogenase (NADP(+)) (EC 1.1.1.49); glucose-6-phosphate dehydrogenase [NAD(P)(+)] (EC 1.1.1.363). Genes: zwf (G9X64_00535, A0A7Y3S2V1), zwf (G9X64_20770, A0A7Y3SAP4)
  D-glucose 6-phosphate + NADP(+) = 6-phospho-D-glucono-1,5-lactone + NADPH + H(+) [RHEA:15841]
Step 2 of 3: 6-phosphogluconolactonase (EC 3.1.1.31). Genes: pgl (G9X64_20775, A0A7Y3S863)
  6-phospho-D-glucono-1,5-lactone + H2O = 6-phospho-D-gluconate + H(+) [RHEA:12556]
Step 3 of 3: phosphogluconate dehydrogenase (NADP(+)-dependent, decarboxylating) (EC 1.1.1.44). Genes: gndA (G9X64_26520, A0A7Y3SAJ9)
  6-phospho-D-gluconate + NADP(+) = D-ribulose 5-phosphate + CO2 + NADPH [RHEA:10116]

Not placed at a step:
Other members. Genes: gnd (G9X64_18860, A0A7Y3S7G7)
